EMBL GEMs Paenibacillus tianmuensis CGMCC 1 8946: Reactions with no subsystem
Organism: Paenibacillus tianmuensis CGMCC 1 8946
17 reactions and 15 genes.

1. Oxygen Independent coproporphyrinogen-III oxidase
   2 S-Adenosyl-L-methionine + Coproporphyrinogen III + 2 NADPH + 2 Ferredoxin (oxidized form 4:2) → 2 CO2 + 2 5'-Deoxyadenosine + 2 H+ + 2 L-Methionine + 2 NADP+ + Protoporphyrinogen IX + 2 Ferredoxin (reduced form 4:2)  (cytosol)
   Genes: WP_090668309.1

2. Biomass reaction
   0.000215957 10-Formyltetrahydrofolate + 0.497466 L-Alanine + 0.000215957 S-Adenosyl-L-methionine + 0.286451 L-Arginine + 0.233442 L-Asparagine + 0.233442 L-Aspartate + 52.4155 ATP + 0.00504062 Calcium + 0.00504062 Chloride + 0.000557809 CoA + 9.68419e-05 Co2+ + 0.129292 CTP + 0.000686609 Cu2+ + 0.0886878 L-Cysteine + 0.0253397 DATP + 0.0261638 DCTP + 0.0261638 DGTP + 0.0253397 DTTP + 0.000215957 FAD + 0.00650293 Fe2+ + 0.00756142 Fe3+ + 0.254849 L-Glutamine + 0.254849 L-Glutamate + 0.59329 Glycine + 0.208303 GTP + 47.0666 H2O + 0.0917461 L-Histidine + 0.281354 L-Isoleucine + 0.189029 Potassium + 0.436303 L-Leucine + 0.332324 L-Lysine + 0.148832 L-Methionine + 0.00840103 Magnesium + 0.000215957 5,10-Methylenetetrahydrofolate + 0.000669178 Mn2+ + 9.68419e-05 Menaquinol 8 + 0.00177318 NAD+ + 0.000432883 NADP+ + 0.179414 L-Phenylalanine + 0.214074 L-Proline + 0.000215957 Pyridoxal 5'-phosphate + 0.000215957 Riboflavin + 0.208977 L-Serine + 0.004201 Sulfate + 0.000215957 5,6,7,8-Tetrahydrofolate + 0.000215957 Thiamine diphosphate + 0.245675 L-Threonine + 0.0550478 L-Tryptophan + 0.133541 L-Tyrosine + 0.0968419 Undecaprenyl-diphospho-N-acetylmuramoyl-(N-acetylglucosamine)-L-ala-D-glu-meso-2,6-diaminopimeloyl-D-ala-D-ala + 0.139553 UTP + 0.409798 L-Valine + 0.000330231 Zinc → 52.2462 ADP + 52.2462 H+ + 52.242 Phosphate + 0.749462 Diphosphate  (cytosol)

3. 3 hydroxyacyl CoA dehydratase  3 hydroxydodecanoyl CoA
   (S)-3-Hydroxydodecanoyl-CoA ⇌ H2O + Trans Dodec 2 enoyl CoA  (cytosol)
   Genes: WP_090675344.1

4. NAD(P)H-flavin oxidoreductase, EC 1.5.1.39
   Reduced FMN + NADP+ → FMN + H+ + NADPH  (cytosol)
   Genes: WP_090672563.1

5. Glutathione peroxidase
   Oxidized glutathione + 2 H2O ⇌ 2 Reduced glutathione + Hydrogen peroxide  (extracellular space)
   Genes: WP_090672877.1

6. 3 hydroxyacyl CoA dehydrogenase  acetoacetyl CoA
   Acetoacetyl-CoA + H+ + NADH ⇌ NAD+ + S 3 Hydroxybutyryl CoA  (cytosol)
   Genes: WP_090667233.1 or WP_090670275.1

7. 3 hydroxyacyl CoA dehydratase  3 hydroxybutanoyl CoA
   S 3 Hydroxybutyryl CoA ⇌ Crotonoyl-CoA + H2O  (cytosol)
   Genes: WP_090675344.1

8. Hydroxymethylglutaryl CoA synthase (ir), EC 2.3.3.10
   Acetoacetyl-CoA + Acetyl-CoA + H2O → CoA + H+ + Hydroxymethylglutaryl CoA  (cytosol)
   Genes: WP_090670101.1

9. Acetohydroxy acid isomeroreductase, EC 1.1.1.86
   (S)-2-Acetolactate + H+ + NADPH → (R)-2,3-Dihydroxy-3-methylbutanoate + NADP+  (cytosol)
   Genes: WP_090675880.1

10. Nicotinate phosphoribosyltransferase
   Nicotinate D-ribonucleotide + Diphosphate ⇌ H+ + Nicotinate + 5-Phospho-alpha-D-ribose 1-diphosphate  (cytosol)
   Genes: WP_090668443.1

11. Phosphoglycerate kinase
   3-Phospho-D-glyceroyl phosphate + ADP ⇌ 3-Phospho-D-glycerate + ATP  (cytosol)
   Genes: WP_090674119.1

12. Phosphoglycerate mutase, EC 5.4.2.12
   3-Phospho-D-glycerate ⇌ D-Glycerate 2-phosphate  (cytosol)
   Genes: WP_090670361.1 or WP_090674116.1

13. SCYSSL
   2 Reduced glutathione + S-Sulfo-L-cysteine ⇌ L-Cysteine + Oxidized glutathione + H+ + Sulfite  (cytosol)

14. Cysteine lyase (nadph)
   L-Cysteine + H+ + NADPH → L-Alanine + Hydrogen sulfide + NADP+  (cytosol)
   Genes: WP_090675095.1

15. O succinylhomoserine lyase  L cysteine
   L-Cysteine + O-Succinyl-L-homoserine → H+ + Succinate + L Cystathionine  (cytosol)
   Genes: WP_090670812.1

16. Cystathionine g lyase
   H2O + L Cystathionine → 2-Oxobutanoate + L-Cysteine + Ammonium  (cytosol)
   Genes: WP_090670943.1

17. Cystathionine b lyase
   H2O + L Cystathionine → L-Homocysteine + Ammonium + Pyruvate  (cytosol)
   Genes: WP_090670943.1

Genes: WP_090668309.1, WP_090675095.1, WP_090670943.1, WP_090675344.1, WP_090672563.1, WP_090672877.1, WP_090667233.1, WP_090670275.1, WP_090670101.1, WP_090675880.1, WP_090668443.1, WP_090674119.1, WP_090670361.1, WP_090674116.1, WP_090670812.1